Organism: Allomesorhizobium camelthorni. Proteins placed by automatic annotation (unreviewed entries).

Sub-pathway: D-glyceraldehyde 3-phosphate and glycerone phosphate from D-glucose
Step 2 of 4: glucose-6-phosphate isomerase (EC 5.3.1.9). Genes: pgi (G6N73_15315, A0A6G4WD44)
  alpha-D-glucose 6-phosphate = beta-D-fructose 6-phosphate [RHEA:11816]
Step 3 of 4: diphosphate--fructose-6-phosphate 1-phosphotransferase (EC 2.7.1.90). Genes: pfp (G6N73_30805, A0A6G4WMF1)
  beta-D-fructose 6-phosphate + diphosphate = beta-D-fructose 1,6-bisphosphate + phosphate + H(+) [RHEA:13613]
Step 4 of 4: fructose-bisphosphate aldolase (EC 4.1.2.13). Genes: G6N73_03920 (A0A6G4W7W6)
  beta-D-fructose 1,6-bisphosphate = D-glyceraldehyde 3-phosphate + dihydroxyacetone phosphate [RHEA:14729]

Sub-pathway: D-glyceraldehyde 3-phosphate from glycerone phosphate
Step 1 of 1: triose-phosphate isomerase (EC 5.3.1.1). Genes: tpiA (G6N73_28700, A0A6G4WLG6)
  D-glyceraldehyde 3-phosphate = dihydroxyacetone phosphate [RHEA:18585]

Sub-pathway: pyruvate from D-glyceraldehyde 3-phosphate
Step 2 of 5: phosphoglycerate kinase (EC 2.7.2.3). Genes: pgk (G6N73_12065, A0A6G4WCR3)
  (2R)-3-phosphoglycerate + ATP = (2R)-3-phospho-glyceroyl phosphate + ADP [RHEA:14801]
Step 3 of 5: phosphoglycerate mutase (2,3-diphosphoglycerate-dependent) (EC 5.4.2.11); phosphoglycerate mutase (2,3-diphosphoglycerate-independent) (EC 5.4.2.12). Genes: gpmA (G6N73_02230, A0A6G4W5H9)
  (2R)-2-phosphoglycerate = (2R)-3-phosphoglycerate [RHEA:15901]
Step 4 of 5: phosphopyruvate hydratase (EC 4.2.1.11). Genes: eno (G6N73_08815, A0A6G4WAW3)
  (2R)-2-phosphoglycerate = phosphoenolpyruvate + H2O [RHEA:10164]
Step 5 of 5: pyruvate kinase (EC 2.7.1.40). Genes: pyk (G6N73_12215, A0A6G4WCH1), pyk (G6N73_34670, A0A6G4WN46)
  pyruvate + ATP = phosphoenolpyruvate + ADP + H(+) [RHEA:18157]

Not placed at a step:
Other members. Genes: G6N73_12070 (A0A6G4WC45)

Pathway: glycolysis (carbohydrate degradation) in Allomesorhizobium camelthorni.
